AKR1D1: predicted functional interactions
Reactome functional interaction network. Organism: Homo sapiens.

AKR1D1 has a predicted functional interaction (classifier score) with AKR1B10 (0.94), AKR1C1 (0.94).